1-deoxy-D-xylulose 5-phosphate biosynthesis in Hallerella succinigenes

Class: Metabolic intermediate biosynthesis. Proteins placed by automatic annotation (unreviewed entries).

Sub-pathway: 1-deoxy-D-xylulose 5-phosphate from D-glyceraldehyde 3-phosphate and pyruvate
Step 1 of 1: 1-deoxy-D-xylulose-5-phosphate synthase (EC 2.2.1.7). Genes: dxs (BGX16_0529, A0A2M9A4L5)
  D-glyceraldehyde 3-phosphate + pyruvate + H(+) = 1-deoxy-D-xylulose 5-phosphate + CO2 [RHEA:12605]

Not placed at a step:
Other members. Genes: BGX16_2448 (A0A2M9A9M5)
